EMBL GEMs Haloglycomyces albus DSM 45210: Central Metabolism
Organism: Haloglycomyces albus DSM 45210
5 reactions and 8 genes.
The model file names no subsystems; reactions are grouped by the subsystem or pathway that their identifiers have in BiGG, VMH, KEGG or MetaCyc, so a group may be only a fragment of its pathway.

reaction | equation | compartment | EC | gene rule | PMID
FRD2rpp: Fumarate reductase / succinate dehydrogenase (irreversible) (periplasmic, membrane potential dissipating) | Menaquinone 8 [cytosol] + Succinate [cytosol] + 2 H+ [periplasm] → Fumarate [cytosol] + 2 H+ [cytosol] + Menaquinol 8 [cytosol] | several | - | WP_025274666.1 and WP_025274667.1 and WP_025274668.1 | -
G3PD: Glycerol-3-phosphate dehydrogenase (FAD) | FAD + Glycerol 3-phosphate → Dihydroxyacetone phosphate + FADH2 | cytosol | 1.1.99.5 | WP_025274556.1 | -
GHBDHy: Gamma-hydroxybutyrate dehydrogenase (NADPH) | H+ + NADPH + Succinic semialdehyde ⇌ Gamma-hydroxybutyrate + NADP+ | cytosol | 1.1.1.-, 1.1.1. | WP_084471960.1 | -
IBTMr: Isobutyryl-CoA mutase | Butanoyl-CoA ⇌ Isobutyryl-CoA | cytosol | 5.4.99.13 | WP_025273328.1 and WP_025273466.1 | -
PPDK: Pyruvate,phosphate dikinase. | ATP + Phosphate + Pyruvate → AMP + H+ + Phosphoenolpyruvate + Diphosphate | cytosol | 2.7.9.1 | WP_025274040.1 | -